MapMan bin: Cell wall organisation > pectin > homogalacturonan > biosynthesis > GAUT1:GAUT7 galacturonosyltransferase heterodimer > component GAUT1
Species: Solanum lycopersicum
Database: MapMan bin assignment (MapMan store resource 539)
Identifier: 21.3.1.1.1.1
Parent bin: Cell wall organisation > pectin > homogalacturonan > biosynthesis > GAUT1:GAUT7 galacturonosyltransferase heterodimer

Genes assigned to this bin (2):
- LOC101250168 (polygalacturonate 4-alpha-galacturonosyltransferase)
- LOC101268802 (polygalacturonate 4-alpha-galacturonosyltransferase)
